Pyrimidine metabolism in Ostreococcus lucimarinus (strain CCE9901)
Subsystem of Path2Models BMID000000141000, a genome-scale metabolic model of Ostreococcus lucimarinus (strain CCE9901). It holds 63 reactions and 72 genes.
The model assigns no subsystems; reactions are grouped by the KEGG pathway of their KEGG reaction, so a group may be only a fragment of its pathway. Arrows are two-way because the pipeline did not curate directions.

- UDP + ADP ⇌ ATP + UMP(2-) in the intracellular. ATP:UMP phosphotransferase (EC 2.7.4.14, 2.7.4.22, 2.7.4.25, 2.7.4.4), encoded by OSTLU_13319 or OSTLU_40028. KEGG R00158.
- UDP + H2O ⇌ H(+) + UMP(2-) + phosphate in the intracellular. UDP phosphohydrolase (EC 3.1.3.31, 3.6.1.15, 3.6.1.22, 3.6.1.42, 3.6.1.5, 3.6.1.6, 3.6.1.9, 3.6.4.9), encoded by OSTLU_36812. KEGG R00155.
- uracil + 5-phosphoribosyl diphosphate ⇌ diphosphate(3-) + UMP(2-) in the intracellular. UMP:diphosphate phospho-alpha-D-ribosyltransferase (EC 2.4.2.9), encoded by OSTLU_32758. KEGG R00966.
- orotate + 5-phosphoribosyl diphosphate ⇌ diphosphate(3-) + orotidine 5'-phosphate(3-) in the intracellular. Orotidine-5'-phosphate:diphosphate phospho-alpha-D-ribosyl-transferase (EC 2.4.2.10), encoded by PYR5. KEGG R01870.
- H(+) + orotidine 5'-phosphate(3-) ⇌ CO(2) + UMP(2-) in the intracellular. orotidine-5'-phosphate carboxy-lyase (UMP-forming) (EC 4.1.1.23), encoded by PYR5. KEGG R00965.
- H(+) + ADP + UMP(2-) ⇌ uridine + ATP in the intracellular. ATP:uridine 5'-phosphotransferase (EC 2.7.1.48), encoded by OSTLU_47740. KEGG R00964.
- 2 H(+) + UDP + UMP(2-) ⇌ UTP (3-) + uridine in the intracellular. UTP:uridine 5'-phosphotransferase (EC 2.7.1.48), encoded by OSTLU_47740. KEGG R00967.
- H(+) + uridine + GTP ⇌ H(+) + GDP(2-) + UMP(2-) in the intracellular. GTP:uridine 5'-phosphotransferase (EC 2.7.1.48), encoded by OSTLU_47740. KEGG R00968.
- H(+) + cytidine + GTP ⇌ H(+) + GDP(2-) + CMP in the intracellular. GTP:cytidine 5'-phosphotransferase (EC 2.7.1.-, 2.7.1.48), encoded by OSTLU_47740. KEGG R00517.
- 2 H(+) + UMP(2-) + IDP ⇌ uridine + ITP(3-) in the intracellular. ITP:uridine 5'-phosphotransferase (EC 2.7.1.48), encoded by OSTLU_47740. KEGG R00970.
- 2 H(+) + CMP + IDP ⇌ cytidine + ITP(3-) in the intracellular. ITP:cytidine 5'-phosphotransferase (EC 2.7.1.48), encoded by OSTLU_47740. KEGG R00962.
- H(+) + CMP + ADP ⇌ ATP + cytidine in the intracellular. ATP:cytidine 5'-phosphotransferase (EC 2.7.1.-, 2.7.1.48, 2.7.1.76), encoded by OSTLU_47740. KEGG R00513.
- 2 H(+) + UDP + CMP ⇌ UTP (3-) + cytidine in the intracellular. UTP:cytidine 5'-phosphotransferase (EC 2.7.1.48), encoded by OSTLU_47740. KEGG R00516.
- H(+) + CMP + dADP ⇌ dATP + cytidine in the intracellular. dATP:cytidine 5'-phosphotransferase (EC 2.7.1.48), encoded by OSTLU_47740. KEGG R01548.
- 2 H(+) + CMP + dGDP ⇌ cytidine + dGTP(3-) in the intracellular. dGTP:cytidine 5'-phosphotransferase (EC 2.7.1.48), encoded by OSTLU_47740. KEGG R02091.
- 2 H(+) + dTDP + CMP ⇌ cytidine + dTTP(3-) in the intracellular. dTTP:cytidine 5'-phosphotransferase (EC 2.7.1.48), encoded by OSTLU_47740. KEGG R02096.
- 2 H(+) + CMP + dCDP ⇌ cytidine + dCTP(3-) in the intracellular. dCTP:cytidine 5'-phosphotransferase (EC 2.7.1.48), encoded by OSTLU_47740. KEGG R02371.
- 2 H(+) + CMP + dUDP ⇌ cytidine + dUTP(3-) in the intracellular. dUTP:cytidine 5'-phosphotransferase (EC 2.7.1.48), encoded by OSTLU_47740. KEGG R02372.
- H(+) + H2O + cytidine ⇌ NH4(+) + uridine in the intracellular. Cytidine aminohydrolase (EC 3.5.4.5), encoded by OSTLU_6240. KEGG R01878.
- 2 H(+) + CTP(3-) + ADP + phosphate ⇌ UTP (3-) + NH4(+) + ATP in the intracellular. UTP:ammonia ligase (ADP-forming) (EC 6.3.4.2), encoded by PYR6. KEGG R00571.
- H(+) + H2O + dCMP(2-) ⇌ NH4(+) + dUMP in the intracellular. dCMP aminohydrolase (EC 3.5.4.12, 3.5.4.14), encoded by OSTLU_8218. KEGG R01663.
- H2O + dUTP(3-) ⇌ H(+) + diphosphate(3-) + dUMP in the intracellular. dUTP nucleotidohydrolase (EC 3.6.1.19, 3.6.1.23), encoded by OSTLU_28197. KEGG R02100.
- dUDP + ADP ⇌ dUMP + ATP in the intracellular. ATP:dUMP phosphotransferase (EC 2.7.4.14, 2.7.4.22, 2.7.4.25, 2.7.4.4, 2.7.4.9, 2.7.4.-), encoded by OSTLU_32539. KEGG R02098.
- H(+) + dUMP + ADP ⇌ ATP + 2'-deoxyuridine in the intracellular. ATP:deoxyuridine 5'-phosphotransferase (EC 2.7.1.21, 2.7.1.76), encoded by OSTLU_14315 or OSTLU_6807. KEGG R02099.
- H(+) + H2O + 2'-deoxycytidine ⇌ NH4(+) + 2'-deoxyuridine in the intracellular. Deoxycytidine aminohydrolase (EC 3.5.4.14, 3.5.4.5), encoded by OSTLU_6240. KEGG R02485.
- (6R)-5,10-methylenetetrahydrofolate + dUMP ⇌ dTMP + dihydrofolate(2-) in the intracellular. 5,10-Methylenetetrahydrofolate:dUMP C-methyltransferase (EC 2.1.1.45), encoded by OSTLU_49676. KEGG R02101.
- dTDP + ADP ⇌ dTMP + ATP in the intracellular. ATP:dTMP phosphotransferase (EC 2.7.4.12, 2.7.4.9), encoded by OSTLU_32539. KEGG R02094.
- dTDP + H2O ⇌ H(+) + dTMP + phosphate in the intracellular. dTDP phosphohydrolase (EC 3.1.3.2, 3.6.1.15, 3.6.1.5), encoded by OSTLU_36812. KEGG R02092.
- H(+) + dTMP + ADP ⇌ ATP + thymidine in the intracellular. ATP:thymidine 5'-phosphotransferase (EC 2.7.1.21), encoded by OSTLU_14315 or OSTLU_6807. KEGG R01567.
- diphosphate(3-) + A 3'-phosphopolynucleotide ⇌ UTP (3-) + A 3'-phosphopolynucleotide in the intracellular. UTP:RNA uridylyltransferase (EC 2.7.7.48, 2.7.7.52, 2.7.7.6), encoded by Acr2 or Rpc10 or Rpb9 or Rpb3 or OSTLU_12967 or OSTLU_13673 or OSTLU_14772 or OSTLU_15619 or OSTLU_24022 or OSTLU_25861 or OSTLU_26100 or OSTLU_26149 or OSTLU_28831 or OSTLU_29798 or OSTLU_30435 or OSTLU_34016 or OSTLU_35735 or OSTLU_35770 or OSTLU_36865 or OSTLU_37948 or OSTLU_39835 or OSTLU_42021 or OSTLU_43496 or OSTLU_8797 or OSTLU_88539 or OSTLU_93190. KEGG R00443.
- UDP + A 3'-phosphopolynucleotide ⇌ A 3'-phosphopolynucleotide + phosphate in the intracellular. polyribonucleotide:phosphate uridylyltransferase (EC 2.7.7.8), encoded by OSTLU_12216 or OSTLU_34347. KEGG R00438.
- A 3'-phosphopolynucleotide + CTP(3-) ⇌ diphosphate(3-) + A 3'-phosphopolynucleotide in the intracellular. CTP:RNA cytidylyltransferase (DNA-directed) (EC 2.7.7.48, 2.7.7.6), encoded by Acr2 or Rpc10 or Rpb9 or Rpb3 or OSTLU_12967 or OSTLU_13673 or OSTLU_14772 or OSTLU_15619 or OSTLU_24022 or OSTLU_25861 or OSTLU_26100 or OSTLU_26149 or OSTLU_28831 or OSTLU_29798 or OSTLU_30435 or OSTLU_34016 or OSTLU_35735 or OSTLU_35770 or OSTLU_36865 or OSTLU_37948 or OSTLU_39835 or OSTLU_42021 or OSTLU_43496 or OSTLU_8797 or OSTLU_88539 or OSTLU_93190. KEGG R00442.
- CDP + A 3'-phosphopolynucleotide ⇌ A 3'-phosphopolynucleotide + phosphate in the intracellular. polyribonucleotide:phosphate cytidylyltransferase (EC 2.7.7.8), encoded by OSTLU_12216 or OSTLU_34347. KEGG R00440.
- diphosphate(3-) + DNA ⇌ dCTP(3-) + DNA in the intracellular. Deoxycytidine triphosphate:DNA deoxynucleotidyltransferase (DNA-directed) (EC 2.7.7.7), encoded by OSTLU_150 or OSTLU_19031 or OSTLU_26670 or OSTLU_297 or OSTLU_32665 or OSTLU_32755 or OSTLU_34610 or OSTLU_3761 or OSTLU_41816 or OSTLU_42820 or OSTLU_43992 or OSTLU_44713 or OSTLU_48208 or OSTLU_5039. KEGG R00377.
- 2 H(+) + dCDP + UMP(2-) ⇌ uridine + dCTP(3-) in the intracellular. dCTP:uridine 5'-phosphotransferase (EC 2.7.1.48), encoded by OSTLU_47740. KEGG R02327.
- H(+) + ATP + dCDP ⇌ dCTP(3-) + ADP in the intracellular. ATP:dCDP phosphotransferase (EC 2.7.4.6), encoded by OSTLU_26583 or OSTLU_26635 or OSTLU_27292. KEGG R02326.
- H(+) + dADP + UMP(2-) ⇌ dATP + uridine in the intracellular. dATP:uridine 5'-phosphotransferase (EC 2.7.1.48), encoded by OSTLU_47740. KEGG R01549.
- 2 H(+) + dGDP + UMP(2-) ⇌ uridine + dGTP(3-) in the intracellular. dGTP:uridine 5'-phosphotransferase (EC 2.7.1.48), encoded by OSTLU_47740. KEGG R01880.
- 2 H(+) + dTDP + UMP(2-) ⇌ uridine + dTTP(3-) in the intracellular. dTTP:uridine 5'-phosphotransferase (EC 2.7.1.48), encoded by OSTLU_47740. KEGG R02097.
- diphosphate(3-) + DNA ⇌ dTTP(3-) + DNA in the intracellular. deoxythymidine triphosphate:DNA deoxynucleotidyltransferase (DNA-directed) (EC 2.7.7.7), encoded by OSTLU_150 or OSTLU_19031 or OSTLU_26670 or OSTLU_297 or OSTLU_32665 or OSTLU_32755 or OSTLU_34610 or OSTLU_3761 or OSTLU_41816 or OSTLU_42820 or OSTLU_43992 or OSTLU_44713 or OSTLU_48208 or OSTLU_5039. KEGG R00378.
- H(+) + dTDP + ATP ⇌ dTTP(3-) + ADP in the intracellular. ATP:dTDP phosphotransferase (EC 2.7.4.6), encoded by OSTLU_26583 or OSTLU_26635 or OSTLU_27292. KEGG R02093.
- H2O + dTTP(3-) ⇌ H(+) + dTDP + phosphate in the intracellular. dTTP nucleotidohydrolase (EC 3.6.1.15, 3.6.1.39, 3.6.1.5), encoded by OSTLU_36812. KEGG R02095.
- 2 H(+) + dUDP + UMP(2-) ⇌ uridine + dUTP(3-) in the intracellular. dUTP:uridine 5'-phosphotransferase (EC 2.7.1.48), encoded by OSTLU_47740. KEGG R02332.
- H(+) + ATP + dUDP ⇌ dUTP(3-) + ADP in the intracellular. ATP:dUDP phosphotransferase (EC 2.7.4.6), encoded by OSTLU_26583 or OSTLU_26635 or OSTLU_27292. KEGG R02331.
- H(+) + UDP + ATP ⇌ UTP (3-) + ADP in the intracellular. ATP:UDP phosphotransferase (EC 2.7.4.6), encoded by OSTLU_26583 or OSTLU_26635 or OSTLU_27292. KEGG R00156.
- 2 H(+) + CTP(3-) + ADP + L-glutamate + phosphate ⇌ UTP (3-) + H2O + ATP + L-glutamine zwitterion in the intracellular. UTP:L-glutamine amido-ligase (ADP-forming) (EC 6.3.4.2), encoded by PYR6. KEGG R00573.
- H2O + 2 ATP + L-glutamine zwitterion + bicarbonate ⇌ 2 H(+) + carbamoyl phosphate(2-) + 2 ADP + L-glutamate + phosphate in the intracellular. hydrogen-carbonate:L-glutamine amido-ligase (ADP-forming, carbamate-phosphorylating) (EC 6.3.5.5), encoded by PYR1S or PYR1L. KEGG R00575.
- H(+) + N-carbamoyl-L-aspartate(2-) + phosphate ⇌ carbamoyl phosphate(2-) + L-aspartate(1-) in the intracellular. carbamoyl-phosphate:L-aspartate carbamoyltransferase (EC 2.1.3.2), encoded by PYR2. KEGG R01397.
- H(+) + H(+) + UDP + phosphate ⇌ UTP (3-) + H2O in the intracellular. UTP phosphohydrolase (EC 3.1.3.31, 3.1.3.8, 3.6.1.15, 3.6.1.28, 3.6.1.3, 3.6.1.39, 3.6.1.5, 3.6.1.6, 3.6.1.9, 3.6.3.44, 3.6.4.1, 3.6.4.12, 3.6.4.13, 3.6.4.2, 3.6.4.8, 3.6.4.9), encoded by OSTLU_36812. KEGG R00159.
- orotate + a quinol ⇌ a quinone + (S)-dihydroorotate in the intracellular. (S)-dihydroorotate:quinone oxidoreductase (EC 1.3.5.2), encoded by PYR4. KEGG R01868.
- H2O + (S)-dihydroorotate ⇌ H(+) + N-carbamoyl-L-aspartate(2-) in the intracellular. (S)-dihydroorotate amidohydrolase (EC 3.5.2.3), encoded by OSTLU_27192 or PYR3. KEGG R01993.
- orotate + succinate(2-) ⇌ (S)-dihydroorotate + fumarate(2-) in the intracellular. (S)-dihydroorotate:fumarate oxidoreductase (EC 1.3.98.1), encoded by PYR4. KEGG R01867.
- H(+) + NADH(2-) + orotate ⇌ (S)-dihydroorotate + NAD(+) in the intracellular. (S)-dihydroorotate:NAD+ oxidoreductase (EC 1.3.1.14, 1.3.3.2, 1.3.99.11), encoded by PYR4. KEGG R01869.
- H2O + pseudouridine 5'-phosphate(2-) ⇌ uracil + D-ribose 5-phosphate in the intracellular. uracil hydro-lyase (adding D-ribose 5-phosphate;pseudouridine-5'-phosphate-forming) (EC 3.2.-.-, 4.2.1.70), encoded by OSTLU_4215 or OSTLU_26294. KEGG R01055.
- thioredoxin + UDP ⇌ thioredoxin disulfide + H2O + dUDP in the intracellular. 2'-Deoxyuridine 5'-diphosphate:oxidized-thioredoxin 2'-oxidoreductase (EC 1.17.4.1), encoded by OSTLU_32923 or OSTLU_39468 or OSTLU_48569. KEGG R02018.
- H(+) + thioredoxin disulfide + NADPH ⇌ thioredoxin + NADP(+) in the intracellular. NADPH:oxidized-thioredoxin oxidoreductase (EC 1.6.4.5, 1.8.1.9), encoded by OSTLU_28227 or OSTLU_29046. KEGG R02016.
- thioredoxin + CDP ⇌ thioredoxin disulfide + H2O + dCDP in the intracellular. 2'-Deoxycytidine diphosphate:oxidized-thioredoxin 2'-oxidoreductase (EC 1.17.4.1), encoded by OSTLU_32923 or OSTLU_39468 or OSTLU_48569. KEGG R02024.
- dCDP + ADP ⇌ dCMP(2-) + ATP in the intracellular. ATP:dCMP phosphotransferase (EC 2.7.4.14, 2.7.4.25, 2.7.4.-), encoded by OSTLU_40028. KEGG R01665.
- H2O + dCDP ⇌ H(+) + dCMP(2-) + phosphate in the intracellular. dCDP nucleotidohydrolase (EC 3.6.1.12, 3.6.1.15, 3.6.1.19, 3.6.1.6, 3.6.1.9), encoded by OSTLU_40028. KEGG R01667.
- H2O + CTP(3-) ⇌ H(+) + CDP + phosphate in the intracellular. CTP phosphohydrolase (EC 3.1.3.2, 3.1.3.8, 3.1.4.16, 3.1.4.37, 3.6.1.15, 3.6.1.28, 3.6.1.3, 3.6.1.5, 3.6.1.6, 3.6.1.9, 3.6.3.44, 3.6.4.1, 3.6.4.12, 3.6.4.13, 3.6.4.2, 3.6.4.8, 3.6.4.9), encoded by OSTLU_36812. KEGG R00569.
- H(+) + CDP + ATP ⇌ CTP(3-) + ADP in the intracellular. ATP:CDP phosphotransferase (EC 2.7.4.3, 2.7.4.6), encoded by OSTLU_26583 or OSTLU_26635 or OSTLU_27292. KEGG R00570.
- H2O + CDP ⇌ H(+) + CMP + phosphate in the intracellular. CDP phosphohydrolase (EC 3.1.3.2, 3.1.3.31, 3.1.4.16, 3.1.4.37, 3.6.1.15, 3.6.1.5, 3.6.1.6, 3.6.1.9, 3.6.4.9), encoded by OSTLU_36812. KEGG R00514.
- CDP + ADP ⇌ ATP + CMP in the intracellular. ATP:CMP phosphotransferase (EC 2.7.4.14, 2.7.4.25, 2.7.4.3), encoded by OSTLU_40028. KEGG R00512.

Genes: OSTLU_32923, OSTLU_39468, OSTLU_48569, OSTLU_13319, OSTLU_40028, PYR1S, PYR1L, PYR2, OSTLU_27192, PYR3, PYR5, OSTLU_12216, OSTLU_34347, Acr2, Rpc10, Rpb9, Rpb3, OSTLU_12967, OSTLU_13673, OSTLU_14772, OSTLU_15619, OSTLU_24022, OSTLU_25861, OSTLU_26100, OSTLU_26149, OSTLU_28831, OSTLU_29798, OSTLU_30435, OSTLU_34016, OSTLU_35735, OSTLU_35770, OSTLU_36865, OSTLU_37948, OSTLU_39835, OSTLU_42021, OSTLU_43496, OSTLU_8797, OSTLU_88539, OSTLU_93190, OSTLU_26583, OSTLU_26635, OSTLU_27292, PYR6, OSTLU_36812, OSTLU_32758, OSTLU_47740, OSTLU_6240, OSTLU_28227, OSTLU_29046, OSTLU_150, OSTLU_19031, OSTLU_26670, OSTLU_297, OSTLU_32665, OSTLU_32755, OSTLU_34610, OSTLU_3761, OSTLU_41816, OSTLU_42820, OSTLU_43992, OSTLU_44713, OSTLU_48208, OSTLU_5039, OSTLU_8218, OSTLU_28197, OSTLU_32539, OSTLU_14315, OSTLU_6807, OSTLU_49676, PYR4, OSTLU_4215, OSTLU_26294